# Selenocompound metabolism - Luteimonas chenhongjianii
KEGG pathway lum00450
Organism: Luteimonas chenhongjianii (Prokaryotes > Bacteria > other Gammaproteobacteria > Luteimonas)
The steps and any description are KEGG's general ones. This genome's genes are matched to them by orthology.
Only part of this genome's gene assignments is listed here.
Class: Metabolism > Metabolism of other amino acids

Reactions
- Selenate => Adenylyl selenate. ATP + Selenate <=> Diphosphate + Adenylyl selenate (R04929, EC 2.7.7.4). Catalysed by bifunctional enzyme CysN/CysC: cysC (CNR27_12695); sulfate adenylyltransferase subunit 2: CNR27_12700.
- Se-Methyl-L-selenocysteine => Methaneselenol. Se-Methyl-L-selenocysteine + H2O <=> Pyruvate + Ammonia + Methaneselenol (R09366, EC 4.4.1.1). Catalysed by cystathionine gamma-lyase: CNR27_14865.
- L-Selenocysteine => L-Selenocystathionine. O-Phosphorylhomoserine + L-Selenocysteine <=> L-Selenocystathionine + Orthophosphate (R04944, EC 2.5.1.48). Catalysed by cystathionine gamma-synthase: metB (CNR27_13600).
- L-Selenomethionine => Methaneselenol. L-Selenomethionine + H2O <=> Methaneselenol + Ammonia + 2-Oxobutanoate (R04770, EC 4.4.1.1). Catalysed by cystathionine gamma-lyase: CNR27_14865.
- L-Selenomethionine => Selenomethionyl-tRNA(Met). ATP + L-Selenomethionine + tRNA(Met) <=> AMP + Diphosphate + Selenomethionyl-tRNA(Met) (R04773, EC 6.1.1.10). Catalysed by methionyl-tRNA synthetase: CNR27_06850.
- L-Selenocysteine => L-Selenocystathionine. O-Succinyl-L-homoserine + L-Selenocysteine <=> L-Selenocystathionine + Succinate (R04946, EC 2.5.1.48). Catalysed by cystathionine gamma-synthase: metB.
